Pathway: One carbon pool by folate - Leclercia sp. W17
KEGG pathway lee00670
Organism: Leclercia sp. W17 (Prokaryotes > Bacteria > Enterobacteria > Leclercia)
Projected from a reference pathway through KEGG orthologs, so not all of it need apply to this organism.
Class: Metabolism > Metabolism of cofactors and vitamins

C1-unit interconversion, prokaryotes (module M00140, partly present)
1. Tetrahydrofolate <=> 5,10-Methylenetetrahydrofolate. 5,10-Methylenetetrahydrofolate + Glycine + H2O <=> Tetrahydrofolate + L-Serine (R00945, EC 2.1.2.1). Catalysed by glycine hydroxymethyltransferase: DVA44_05945.
2. 5,10-Methylenetetrahydrofolate <=> 5,10-Methenyltetrahydrofolate. 5,10-Methylenetetrahydrofolate + NADP+ <=> 5,10-Methenyltetrahydrofolate + NADPH (R01220, EC 1.5.1.5). Catalysed by methylenetetrahydrofolate dehydrogenase (NADP+) / methenyltetrahydrofolate cyclohydrolase: DVA44_18215.
3. 5,10-Methenyltetrahydrofolate <=> 10-Formyltetrahydrofolate. 5,10-Methenyltetrahydrofolate + H2O <=> 10-Formyltetrahydrofolate + H+ (R01655, EC 3.5.4.9). Catalysed by methylenetetrahydrofolate dehydrogenase (NADP+) / methenyltetrahydrofolate cyclohydrolase: DVA44_18215.
4. 10-Formyltetrahydrofolate <=> Tetrahydrofolate. Reaction R00943. No gene is listed for this step.

Further reactions
L-Methionine => S-Adenosyl-L-methionine. Orthophosphate + Diphosphate + S-Adenosyl-L-methionine <=> ATP + L-Methionine + H2O (R00177, EC 2.5.1.6). Catalysed by S-adenosylmethionine synthetase: metK (DVA44_03945).
5-Methyltetrahydrofolate <=> Tetrahydrofolate. 5-Methyltetrahydrofolate + L-Homocysteine <=> Tetrahydrofolate + L-Methionine (R00946, EC 2.1.1.13). Catalysed by 5-methyltetrahydrofolate--homocysteine methyltransferase: DVA44_22480.
Tetrahydrofolate <=> 5,10-Methylenetetrahydrofolate. [Protein]-S8-aminomethyldihydrolipoyllysine + Tetrahydrofolate <=> Dihydrolipoylprotein + 5,10-Methylenetetrahydrofolate + Ammonia (R04125, EC 2.1.2.10). Catalysed by glycine cleavage system T protein (aminomethyltransferase): gcvT (DVA44_04180).
5,10-Methylenetetrahydrofolate <=> Dihydrofolate. dUMP + 5,10-Methylenetetrahydrofolate <=> Dihydrofolate + dTMP (R02101, EC 2.1.1.45). Catalysed by thymidylate synthase: DVA44_04545.
Dihydrofolate <=> Tetrahydrofolate. Tetrahydrofolate + NAD+ <=> Dihydrofolate + NADH + H+ (R00936, EC 1.5.1.3). Catalysed by dihydrofolate reductase: DVA44_20355; dihydromonapterin reductase / dihydrofolate reductase: DVA44_13045.
Dihydrofolate <=> Tetrahydrofolate. Tetrahydrofolate + NADP+ <=> Dihydrofolate + NADPH + H+ (R00939, EC 1.5.1.3). Catalysed by dihydrofolate reductase: DVA44_20355; dihydromonapterin reductase / dihydrofolate reductase: DVA44_13045.
5,10-Methylenetetrahydrofolate => 5-Methyltetrahydrofolate. 5-Methyltetrahydrofolate + NAD+ <=> 5,10-Methylenetetrahydrofolate + NADH + H+ (R07168, EC 1.5.1.54). Catalysed by methylenetetrahydrofolate reductase (NADH): DVA44_23055.
5,10-Methenyltetrahydrofolate => Folinic acid. Folinic acid <=> 5,10-Methenyltetrahydrofolate + H2O (R02300, EC 2.1.2.10). Catalysed by glycine cleavage system T protein (aminomethyltransferase): gcvT.
Folinic acid => 5,10-Methenyltetrahydrofolate. ATP + Folinic acid + H+ <=> ADP + Orthophosphate + 5,10-Methenyltetrahydrofolate (R02301, EC 6.3.3.2). Catalysed by 5-formyltetrahydrofolate cyclo-ligase: DVA44_04135.
5,10-Methenyltetrahydrofolate => Tetrahydrofolate. 5'-Phosphoribosylglycinamide + 5,10-Methenyltetrahydrofolate + H2O <=> 5'-Phosphoribosyl-N-formylglycinamide + Tetrahydrofolate (R04326, EC 2.1.2.2). Catalysed by phosphoribosylglycinamide formyltransferase 1: DVA44_06235.
10-Formyltetrahydrofolate => Tetrahydrofolate. 10-Formyltetrahydrofolate + H2O <=> Formate + Tetrahydrofolate (R00944, EC 3.5.1.10). Catalysed by formyltetrahydrofolate deformylase: purU (DVA44_09970).
10-Formyltetrahydrofolate <=> Tetrahydrofolate. 10-Formyltetrahydrofolate + 5'-Phosphoribosylglycinamide <=> Tetrahydrofolate + 5'-Phosphoribosyl-N-formylglycinamide (R04325, EC 2.1.2.2). Catalysed by phosphoribosylglycinamide formyltransferase 1: DVA44_06235.
10-Formyltetrahydrofolate <=> Tetrahydrofolate. 10-Formyltetrahydrofolate + 1-(5'-Phosphoribosyl)-5-amino-4-imidazolecarboxamide <=> Tetrahydrofolate + 1-(5'-Phosphoribosyl)-5-formamido-4-imidazolecarboxamide (R04560, EC 2.1.2.3). Catalysed by phosphoribosylaminoimidazolecarboxamide formyltransferase / IMP cyclohydrolase: purH (DVA44_01060).
L-Homocysteine => L-Methionine. S-Methyl-L-methionine + L-Homocysteine <=> 2 L-Methionine (R11063, EC 2.1.1.10). Catalysed by homocysteine S-methyltransferase: DVA44_19015.
Folate => Tetrahydrofolate. Tetrahydrofolate + 2 NAD+ <=> Folate + 2 NADH + 2 H+ (R00937, EC 1.5.1.3). Catalysed by dihydrofolate reductase: DVA44_20355.
Folate => Tetrahydrofolate. Tetrahydrofolate + 2 NADP+ <=> Folate + 2 NADPH + 2 H+ (R00940, EC 1.5.1.3). Catalysed by dihydrofolate reductase: DVA44_20355.
Folate <=> Dihydrofolate. Dihydrofolate + NAD+ <=> Folate + NADH + H+ (R02235, EC 1.5.1.3). Catalysed by dihydrofolate reductase: DVA44_20355.
Folate <=> Dihydrofolate. Dihydrofolate + NADP+ <=> Folate + NADPH + H+ (R02236, EC 1.5.1.3). Catalysed by dihydrofolate reductase: DVA44_20355.

Other genes on the map
DVA44_04190: aminomethyl-transferring glycine dehydrogenase [K00281; EC 1.4.4.2]
lpdA (DVA44_20020): dihydrolipoyl dehydrogenase [K00382; EC 1.8.1.4]
gcvH (DVA44_04185): glycine cleavage system protein GcvH [K02437]

Modules complete in this genome
Tetrahydrofolate biosynthesis, GTP => THF (M00126)
Glycine cleavage system (M00621)
